EMBL GEMs Algoriphagus halophilus DSM 15292: genome-scale metabolic model of Algoriphagus halophilus DSM 15292
Built automatically with CarveMe from the RefSeq genome (Machado et al. 2018, PMID 30192979).

The model has 1535 reactions, 1083 metabolites and 688 genes. Metabolites by compartment: cytosol 772, periplasm 163, extracellular space 148.
The model file names no subsystems; reactions are grouped by the subsystem or pathway that their identifiers have in BiGG, VMH, KEGG or MetaCyc, so a group may be only a fragment of its pathway.

Subsystems (reactions, genes):
- Exchange and demand reactions: 146, 0
- Cell Envelope Biosynthesis: 119, 38
- Cofactor and Prosthetic Group Biosynthesis: 103, 94
- Transport, Inner Membrane: 99, 30
- Nucleotide Salvage Pathway: 94, 51
- Glycerophospholipid metabolism: 91, 16
- Alternate Carbon Metabolism: 74, 63
- Transport, Outer Membrane Porin: 71, 4
- Transport: 58, 34
- Membrane Lipid Metabolism: 45, 14
- Transport, extracellular: 40, 26
- Murein Recycling: 27, 18
- Arginine and proline metabolism: 26, 27
- Purine and Pyrimidine Biosynthesis: 22, 23
- Inorganic Ion Transport and Metabolism: 21, 13
- Reactions with no subsystem: 20, 14
- Tyrosine, Tryptophan, and Phenylalanine Metabolism: 20, 23
- Valine, leucine, and isoleucine metabolism: 19, 15
- Glycolysis / Gluconeogenesis: 19, 26
- Lipopolysaccharide Biosynthesis / Recycling: 19, 12
- Methionine Metabolism: 18, 13
- Lysine metabolism: 16, 11
- Transport, Outer Membrane: 15, 6
- Histidine metabolism: 15, 16
- Amino acids and related molecules: 13, 10
- Pentose phosphate pathway: 13, 13
- Citric Acid Cycle: 12, 15
- Threonine and Lysine Metabolism: 12, 12
- Murein Biosynthesis: 12, 5
- Cysteine Metabolism: 11, 19
- Folate Metabolism: 11, 8
- Nitrogen metabolism: 10, 6
- Aromatic Compound degradation: 9, 2
- Oxidative Phosphorylation: 9, 16
- Glycine and Serine Metabolism: 8, 10
- Lipids: 7, 7
- Glutamate metabolism: 7, 9
- Pyruvate metabolism: 6, 5
- Alanine and Aspartate Metabolism: 6, 11
- Carbohydrates and related molecules: 6, 3
- NAD Metabolism: 6, 4
- Tyrosine metabolism: 5, 3
- Amino Acid Metabolism: 5, 4
- Sulfur metabolism: 5, 4
- Methylglyoxal Metabolism: 5, 7
- Glucan Metabolism: 5, 3
- Anaplerotic Reactions: 5, 5
- 4 hydroxyphenylacetate catabolism: 4, 3
- Pyrimidine metabolism: 4, 3
- Aromatic Compounds Degradation, B Ketoadipate pathway: 4, 3
- Valine, leucine and isoleucine degradation: 4, 2
- Fatty Acid Metabolism: 4, 1
- Central Metabolism: 4, 10
- Xylan Metabolism: 4, 3
- Glyoxylate and dicarboxylate metabolism: 4, 3
- Aromatic Acid Breakdown: 3, 2
- Fatty Acid Degradation: 3, 5
- Riboflavin metabolism: 3, 3
- Vitamins and Cofactor Biosynthesis: 3, 3
- Butanoate metabolism: 3, 3
- Nucleotides and nucleic acids: 3, 2
- Nucleotide Metabolism: 3, 3
- TCA cycle: 3, 5
- Starch and sucrose metabolism: 3, 2
- Other Amino Acid Metabolism: 3, 4
- Membrane bioenergetics: 3, 1
- Fatty acid activation: 3, 3
- Energy Metabolism: 3, 1
- Galactose metabolism: 3, 1
- Glycine, serine, alanine, and threonine metabolism: 3, 2
- Glyoxylate Metabolism: 3, 2
- PHAs Metabolism: 2, 0
- Propanoate metabolism: 2, 3
- Nucleotides: 2, 3
- Glycerolipid metabolism: 2, 3
- Redox Metabolism: 2, 3
- Tryptophan metabolism: 2, 2
- Glycine, serine and threonine metabolism: 2, 1
- Alternate Carbon and Nitrogen source, Amines and Polyamines Metabolism: 2, 2
- Cellulose Metabolism: 2, 1
- Pyrimidine catabolism: 2, 1
- Polyprenyl Metabolism: 2, 1
- Glutathione metabolism: 2, 2
- Fatty acid synthesis: 2, 2
- Biomass and maintenance functions: 2, 3
- Gluconeogenesis: 2, 1
- Respiration: 2, 2
- Ubiquinone and other terpenoid-quinone biosynthesis: 1, 1
- Urea cycle and metabolism of amino groups: 1, 1
- Carbohydrate Metabolism: 1, 0
- IMP Biosynthesis: 1, 2
- Starch metabolism: 1, 1
- Phenylalanine, tyrosine and tryptophan biosynthesis: 1, 2
- Transport, ABC system: 1, 0
- Purine metabolism: 1, 1
- Lysine biosynthesis: 1, 1
- Folate biosynthesis: 1, 1
- UTP/CTP de novo Synthesis: 1, 1
- Tetrahydrobiopterin: 1, 1
- Phosphate and sulfur: 1, 0
- Glycolysis: 1, 2
- One carbon pool by folate: 1, 2
- Membrane Metabolism: 1, 0
- Glycogen Metabolism: 1, 1
- Citrate cycle (TCA cycle): 1, 1
- Fatty acid elongation: 1, 2
- Respiratory chain: 1, 1
- Laminarine Metabolism: 1, 1
- Terpenoid backbone biosynthesis: 1, 1
- 1 2 Propanediol Catabolism: 1, 0
- Nicotinate and nicotinamide metabolism: 1, 1
- Other: 1, 0
- Nitrite metabolism: 1, 1
- Homogentisate Pathway: 1, 1
- Vitamin B6 metabolism: 1, 2
- Pyridoxine Metabolism: 1, 1
- Raffinose Metabolism: 1, 1
- Alternate Carbon source: 1, 0
- Pentose and glucuronate interconversions: 1, 0
- Fructose and mannose metabolism: 1, 2
- Secondary transporters: 1, 0
- SUCC transport: 1, 1
- SUC transport: 1, 0
- Cofactor and Prosthetic Group Metabolism: 1, 3
- Aminosugar metabolism: 1, 1

Biomass reaction Biomass reaction: 0.000215957 10-Formyltetrahydrofolate + 0.497466 L-Alanine + 0.000215957 S-Adenosyl-L-methionine + 0.286451 L-Arginine + 0.233442 L-Asparagine + 0.233442 L-Aspartate + 52.4155 ATP + 0.00504062 Calcium + 0.00504062 Chloride + 0.000557809 Coenzyme A + 9.68419e-05 Co2+ + 0.129292 CTP + 0.000686609 Cu2+ + 0.0886878 L-Cysteine + 0.0253397 DATP + 0.0261638 DCTP + 0.0261638 DGTP + 0.0253397 DTTP + 0.000215957 Flavin adenine dinucleotide oxidized + 0.00650293 Fe2+ + 0.00756142 Fe3+ + 0.254849 L-Glutamine + 0.254849 L-Glutamate + 0.59329 Glycine + 0.208303 GTP + 47.0666 H2O + 0.0917461 L-Histidine + 0.281354 L-Isoleucine + 0.189029 Potassium + 0.436303 L-Leucine + 0.332324 L-Lysine + 0.148832 L-Methionine + 0.00840103 Magnesium + 0.000215957 5,10-Methylenetetrahydrofolate + 0.000669178 Mn2+ + 9.68419e-05 Menaquinol 8 + 0.00177318 Nicotinamide adenine dinucleotide + 0.000432883 Nicotinamide adenine dinucleotide phosphate + 0.179414 L-Phenylalanine + 0.214074 L-Proline + 0.000215957 Pyridoxal 5'-phosphate + 0.000215957 Riboflavin + 0.208977 L-Serine + 0.004201 Sulfate + 0.000215957 5,6,7,8-Tetrahydrofolate + 0.000215957 Thiamine diphosphate + 0.245675 L-Threonine + 0.0550478 L-Tryptophan + 0.133541 L-Tyrosine + 0.0968419 Undecaprenyl-diphospho-N-acetylmuramoyl-(N-acetylglucosamine)-L-ala-D-glu-meso-2,6-diaminopimeloyl-D-ala-D-ala + 0.139553 UTP + 0.409798 L-Valine + 0.000330231 Zinc => 52.2462 ADP + 52.2462 H+ + 52.242 Phosphate + 0.749462 Diphosphate